# BGIOSGA005433 targets (part 6 of 9)

Organism: Oryza sativa Indica Group
Source: PlantRegMap
Method: promoter scan with the factor's binding motif, no further support

Genes with the motif in their promoter, continued:
BGIOSGA021975, BGIOSGA021976, BGIOSGA021977, BGIOSGA021978, BGIOSGA021979, BGIOSGA021981, BGIOSGA021984, BGIOSGA021985, BGIOSGA021987, BGIOSGA021988, BGIOSGA021991, BGIOSGA021998, BGIOSGA021999, BGIOSGA022000, BGIOSGA022001, BGIOSGA022003, BGIOSGA022005, BGIOSGA022007, BGIOSGA022008, BGIOSGA022009, BGIOSGA022011, BGIOSGA022013, BGIOSGA022014, BGIOSGA022015, BGIOSGA022017,
BGIOSGA022018, BGIOSGA022019, BGIOSGA022020, BGIOSGA022021, BGIOSGA022022, BGIOSGA022023, BGIOSGA022025, BGIOSGA022029, BGIOSGA022030, BGIOSGA022031, BGIOSGA022032, BGIOSGA022035, BGIOSGA022040, BGIOSGA022044, BGIOSGA022051, BGIOSGA022059, BGIOSGA022068, BGIOSGA022069, BGIOSGA022070, BGIOSGA022071, BGIOSGA022079, BGIOSGA022080, BGIOSGA022081, BGIOSGA022084, BGIOSGA022088,
BGIOSGA022089, BGIOSGA022090, BGIOSGA022091, BGIOSGA022096, BGIOSGA022100, BGIOSGA022101, BGIOSGA022107, BGIOSGA022109, BGIOSGA022111, BGIOSGA022112, BGIOSGA022117, BGIOSGA022118, BGIOSGA022119, BGIOSGA022120, BGIOSGA022124, BGIOSGA022129, BGIOSGA022136, BGIOSGA022137, BGIOSGA022141, BGIOSGA022142, BGIOSGA022150, BGIOSGA022154, BGIOSGA022161, BGIOSGA022163, BGIOSGA022164,
BGIOSGA022173, BGIOSGA022177, BGIOSGA022181, BGIOSGA022182, BGIOSGA022183, BGIOSGA022185, BGIOSGA022187, BGIOSGA022188, BGIOSGA022190, BGIOSGA022193, BGIOSGA022194, BGIOSGA022196, BGIOSGA022198, BGIOSGA022207, BGIOSGA022209, BGIOSGA022212, BGIOSGA022213, BGIOSGA022214, BGIOSGA022218, BGIOSGA022222, BGIOSGA022225, BGIOSGA022227, BGIOSGA022228, BGIOSGA022229, BGIOSGA022235,
BGIOSGA022237, BGIOSGA022238, BGIOSGA022243, BGIOSGA022244, BGIOSGA022245, BGIOSGA022246, BGIOSGA022247, BGIOSGA022249, BGIOSGA022251, BGIOSGA022252, BGIOSGA022253, BGIOSGA022255, BGIOSGA022257, BGIOSGA022259, BGIOSGA022260, BGIOSGA022261, BGIOSGA022262, BGIOSGA022263, BGIOSGA022264, BGIOSGA022265, BGIOSGA022266, BGIOSGA022268, BGIOSGA022269, BGIOSGA022272, BGIOSGA022274,
BGIOSGA022276, BGIOSGA022277, BGIOSGA022279, BGIOSGA022281, BGIOSGA022282, BGIOSGA022287, BGIOSGA022290, BGIOSGA022293, BGIOSGA022297, BGIOSGA022304, BGIOSGA022305, BGIOSGA022306, BGIOSGA022307, BGIOSGA022308, BGIOSGA022310, BGIOSGA022313, BGIOSGA022317, BGIOSGA022321, BGIOSGA022322, BGIOSGA022323, BGIOSGA022326, BGIOSGA022328, BGIOSGA022331, BGIOSGA022332, BGIOSGA022333,
BGIOSGA022335, BGIOSGA022336, BGIOSGA022337, BGIOSGA022338, BGIOSGA022340, BGIOSGA022341, BGIOSGA022343, BGIOSGA022346, BGIOSGA022347, BGIOSGA022348, BGIOSGA022350, BGIOSGA022352, BGIOSGA022353, BGIOSGA022354, BGIOSGA022356, BGIOSGA022357, BGIOSGA022359, BGIOSGA022360, BGIOSGA022361, BGIOSGA022362, BGIOSGA022365, BGIOSGA022366, BGIOSGA022370, BGIOSGA022371, BGIOSGA022372,
BGIOSGA022375, BGIOSGA022377, BGIOSGA022379, BGIOSGA022380, BGIOSGA022381, BGIOSGA022382, BGIOSGA022383, BGIOSGA022385, BGIOSGA022386, BGIOSGA022387, BGIOSGA022393, BGIOSGA022395, BGIOSGA022396, BGIOSGA022397, BGIOSGA022399, BGIOSGA022400, BGIOSGA022405, BGIOSGA022409, BGIOSGA022410, BGIOSGA022411, BGIOSGA022412, BGIOSGA022413, BGIOSGA022419, BGIOSGA022420, BGIOSGA022423,
BGIOSGA022426, BGIOSGA022429, BGIOSGA022431, BGIOSGA022432, BGIOSGA022433, BGIOSGA022437, BGIOSGA022438, BGIOSGA022439, BGIOSGA022440, BGIOSGA022441, BGIOSGA022442, BGIOSGA022444, BGIOSGA022445, BGIOSGA022449, BGIOSGA022452, BGIOSGA022457, BGIOSGA022458, BGIOSGA022461, BGIOSGA022464, BGIOSGA022466, BGIOSGA022468, BGIOSGA022473, BGIOSGA022474, BGIOSGA022477, BGIOSGA022480,
BGIOSGA022481, BGIOSGA022482, BGIOSGA022485, BGIOSGA022486, BGIOSGA022490, BGIOSGA022497, BGIOSGA022501, BGIOSGA022503, BGIOSGA022504, BGIOSGA022509, BGIOSGA022510, BGIOSGA022511, BGIOSGA022512, BGIOSGA022513, BGIOSGA022515, BGIOSGA022516, BGIOSGA022517, BGIOSGA022518, BGIOSGA022523, BGIOSGA022527, BGIOSGA022528, BGIOSGA022529, BGIOSGA022530, BGIOSGA022532, BGIOSGA022537,
BGIOSGA022540, BGIOSGA022542, BGIOSGA022543, BGIOSGA022545, BGIOSGA022547, BGIOSGA022548, BGIOSGA022550, BGIOSGA022553, BGIOSGA022554, BGIOSGA022555, BGIOSGA022557, BGIOSGA022560, BGIOSGA022562, BGIOSGA022566, BGIOSGA022567, BGIOSGA022570, BGIOSGA022572, BGIOSGA022575, BGIOSGA022576, BGIOSGA022577, BGIOSGA022578, BGIOSGA022584, BGIOSGA022586, BGIOSGA022587, BGIOSGA022589,
BGIOSGA022590, BGIOSGA022593, BGIOSGA022597, BGIOSGA022601, BGIOSGA022602, BGIOSGA022603, BGIOSGA022604, BGIOSGA022606, BGIOSGA022608, BGIOSGA022610, BGIOSGA022612, BGIOSGA022614, BGIOSGA022618, BGIOSGA022620, BGIOSGA022622, BGIOSGA022624, BGIOSGA022625, BGIOSGA022628, BGIOSGA022630, BGIOSGA022631, BGIOSGA022632, BGIOSGA022633, BGIOSGA022635, BGIOSGA022641, BGIOSGA022642,
BGIOSGA022644, BGIOSGA022646, BGIOSGA022649, BGIOSGA022651, BGIOSGA022653, BGIOSGA022654, BGIOSGA022657, BGIOSGA022658, BGIOSGA022659, BGIOSGA022660, BGIOSGA022661, BGIOSGA022664, BGIOSGA022665, BGIOSGA022671, BGIOSGA022674, BGIOSGA022675, BGIOSGA022676, BGIOSGA022677, BGIOSGA022678, BGIOSGA022681, BGIOSGA022688, BGIOSGA022689, BGIOSGA022703, BGIOSGA022704, BGIOSGA022705,
BGIOSGA022706, BGIOSGA022707, BGIOSGA022708, BGIOSGA022709, BGIOSGA022710, BGIOSGA022713, BGIOSGA022716, BGIOSGA022717, BGIOSGA022721, BGIOSGA022726, BGIOSGA022728, BGIOSGA022732, BGIOSGA022741, BGIOSGA022743, BGIOSGA022745, BGIOSGA022746, BGIOSGA022748, BGIOSGA022751, BGIOSGA022755, BGIOSGA022756, BGIOSGA022759, BGIOSGA022762, BGIOSGA022763, BGIOSGA022769, BGIOSGA022770,
BGIOSGA022772, BGIOSGA022773, BGIOSGA022774, BGIOSGA022775, BGIOSGA022776, BGIOSGA022778, BGIOSGA022781, BGIOSGA022784, BGIOSGA022786, BGIOSGA022792, BGIOSGA022793, BGIOSGA022794, BGIOSGA022795, BGIOSGA022797, BGIOSGA022800, BGIOSGA022801, BGIOSGA022807, BGIOSGA022810, BGIOSGA022811, BGIOSGA022812, BGIOSGA022813, BGIOSGA022814, BGIOSGA022815, BGIOSGA022816, BGIOSGA022817,
BGIOSGA022818, BGIOSGA022820, BGIOSGA022826, BGIOSGA022827, BGIOSGA022829, BGIOSGA022834, BGIOSGA022836, BGIOSGA022840, BGIOSGA022842, BGIOSGA022843, BGIOSGA022844, BGIOSGA022849, BGIOSGA022852, BGIOSGA022856, BGIOSGA022861, BGIOSGA022873, BGIOSGA022880, BGIOSGA022882, BGIOSGA022884, BGIOSGA022889, BGIOSGA022892, BGIOSGA022893, BGIOSGA022897, BGIOSGA022903, BGIOSGA022904,
BGIOSGA022905, BGIOSGA022907, BGIOSGA022908, BGIOSGA022912, BGIOSGA022913, BGIOSGA022916, BGIOSGA022917, BGIOSGA022918, BGIOSGA022927, BGIOSGA022928, BGIOSGA022931, BGIOSGA022932, BGIOSGA022933, BGIOSGA022934, BGIOSGA022936, BGIOSGA022937, BGIOSGA022938, BGIOSGA022943, BGIOSGA022949, BGIOSGA022951, BGIOSGA022952, BGIOSGA022953, BGIOSGA022955, BGIOSGA022960, BGIOSGA022965,
BGIOSGA022966, BGIOSGA022968, BGIOSGA022969, BGIOSGA022971, BGIOSGA022972, BGIOSGA022976, BGIOSGA022978, BGIOSGA022983, BGIOSGA022985, BGIOSGA022987, BGIOSGA022988, BGIOSGA022989, BGIOSGA022990, BGIOSGA022991, BGIOSGA022992, BGIOSGA023003, BGIOSGA023006, BGIOSGA023008, BGIOSGA023011, BGIOSGA023016, BGIOSGA023019, BGIOSGA023020, BGIOSGA023022, BGIOSGA023024, BGIOSGA023026,
BGIOSGA023031, BGIOSGA023035, BGIOSGA023036, BGIOSGA023039, BGIOSGA023040, BGIOSGA023041, BGIOSGA023042, BGIOSGA023043, BGIOSGA023047, BGIOSGA023049, BGIOSGA023051, BGIOSGA023052, BGIOSGA023055, BGIOSGA023058, BGIOSGA023059, BGIOSGA023065, BGIOSGA023067, BGIOSGA023069, BGIOSGA023073, BGIOSGA023076, BGIOSGA023079, BGIOSGA023080, BGIOSGA023081, BGIOSGA023082, BGIOSGA023083,
BGIOSGA023084, BGIOSGA023085, BGIOSGA023086, BGIOSGA023089, BGIOSGA023091, BGIOSGA023094, BGIOSGA023095, BGIOSGA023096, BGIOSGA023097, BGIOSGA023099, BGIOSGA023100, BGIOSGA023102, BGIOSGA023104, BGIOSGA023105, BGIOSGA023107, BGIOSGA023109, BGIOSGA023110, BGIOSGA023112, BGIOSGA023114, BGIOSGA023115, BGIOSGA023117, BGIOSGA023118, BGIOSGA023120, BGIOSGA023121, BGIOSGA023124,
BGIOSGA023125, BGIOSGA023126, BGIOSGA023127, BGIOSGA023128, BGIOSGA023134, BGIOSGA023135, BGIOSGA023138, BGIOSGA023139, BGIOSGA023140, BGIOSGA023150, BGIOSGA023154, BGIOSGA023168, BGIOSGA023171, BGIOSGA023173, BGIOSGA023178, BGIOSGA023179, BGIOSGA023182, BGIOSGA023187, BGIOSGA023191, BGIOSGA023193, BGIOSGA023194, BGIOSGA023196, BGIOSGA023197, BGIOSGA023198, BGIOSGA023199,
BGIOSGA023200, BGIOSGA023202, BGIOSGA023203, BGIOSGA023204, BGIOSGA023208, BGIOSGA023210, BGIOSGA023211, BGIOSGA023215, BGIOSGA023216, BGIOSGA023218, BGIOSGA023219, BGIOSGA023223, BGIOSGA023224, BGIOSGA023225, BGIOSGA023226, BGIOSGA023231, BGIOSGA023232, BGIOSGA023234, BGIOSGA023235, BGIOSGA023236, BGIOSGA023238, BGIOSGA023242, BGIOSGA023243, BGIOSGA023245, BGIOSGA023246,
BGIOSGA023248, BGIOSGA023252, BGIOSGA023254, BGIOSGA023255, BGIOSGA023256, BGIOSGA023265, BGIOSGA023267, BGIOSGA023269, BGIOSGA023270, BGIOSGA023272, BGIOSGA023274, BGIOSGA023277, BGIOSGA023278, BGIOSGA023279, BGIOSGA023280, BGIOSGA023283, BGIOSGA023284, BGIOSGA023286, BGIOSGA023287, BGIOSGA023288, BGIOSGA023291, BGIOSGA023292, BGIOSGA023293, BGIOSGA023295, BGIOSGA023297,
BGIOSGA023299, BGIOSGA023300, BGIOSGA023301, BGIOSGA023306, BGIOSGA023308, BGIOSGA023311, BGIOSGA023312, BGIOSGA023313, BGIOSGA023316, BGIOSGA023320, BGIOSGA023324, BGIOSGA023325, BGIOSGA023326, BGIOSGA023331, BGIOSGA023333, BGIOSGA023334, BGIOSGA023336, BGIOSGA023339, BGIOSGA023341, BGIOSGA023351, BGIOSGA023356, BGIOSGA023358, BGIOSGA023359, BGIOSGA023360, BGIOSGA023361,
BGIOSGA023362, BGIOSGA023363, BGIOSGA023364, BGIOSGA023365, BGIOSGA023366, BGIOSGA023370, BGIOSGA023371, BGIOSGA023372, BGIOSGA023373, BGIOSGA023376, BGIOSGA023377, BGIOSGA023379, BGIOSGA023380, BGIOSGA023381, BGIOSGA023382, BGIOSGA023384, BGIOSGA023386, BGIOSGA023395, BGIOSGA023397, BGIOSGA023400, BGIOSGA023404, BGIOSGA023405, BGIOSGA023406, BGIOSGA023407, BGIOSGA023408,
BGIOSGA023410, BGIOSGA023411, BGIOSGA023413, BGIOSGA023416, BGIOSGA023417, BGIOSGA023420, BGIOSGA023421, BGIOSGA023422, BGIOSGA023423, BGIOSGA023425, BGIOSGA023426, BGIOSGA023428, BGIOSGA023429, BGIOSGA023430, BGIOSGA023431, BGIOSGA023432, BGIOSGA023433, BGIOSGA023437, BGIOSGA023438, BGIOSGA023444, BGIOSGA023446, BGIOSGA023447, BGIOSGA023448, BGIOSGA023449, BGIOSGA023450,
BGIOSGA023451, BGIOSGA023455, BGIOSGA023461, BGIOSGA023464, BGIOSGA023466, BGIOSGA023467, BGIOSGA023468, BGIOSGA023470, BGIOSGA023471, BGIOSGA023472, BGIOSGA023474, BGIOSGA023475, BGIOSGA023476, BGIOSGA023477, BGIOSGA023479, BGIOSGA023480, BGIOSGA023483, BGIOSGA023485, BGIOSGA023486, BGIOSGA023488, BGIOSGA023489, BGIOSGA023491, BGIOSGA023492, BGIOSGA023493, BGIOSGA023495,
BGIOSGA023496, BGIOSGA023497, BGIOSGA023498, BGIOSGA023501, BGIOSGA023502, BGIOSGA023506, BGIOSGA023507, BGIOSGA023508, BGIOSGA023509, BGIOSGA023510, BGIOSGA023511, BGIOSGA023514, BGIOSGA023515, BGIOSGA023517, BGIOSGA023519, BGIOSGA023522, BGIOSGA023524, BGIOSGA023525, BGIOSGA023528, BGIOSGA023533, BGIOSGA023534, BGIOSGA023535, BGIOSGA023536, BGIOSGA023537, BGIOSGA023540,
BGIOSGA023542, BGIOSGA023544, BGIOSGA023545, BGIOSGA023547, BGIOSGA023549, BGIOSGA023551, BGIOSGA023553, BGIOSGA023558, BGIOSGA023559, BGIOSGA023560, BGIOSGA023562, BGIOSGA023565, BGIOSGA023568, BGIOSGA023569, BGIOSGA023570, BGIOSGA023571, BGIOSGA023577, BGIOSGA023579, BGIOSGA023581, BGIOSGA023583, BGIOSGA023584, BGIOSGA023585, BGIOSGA023586, BGIOSGA023589, BGIOSGA023590,
BGIOSGA023591, BGIOSGA023592, BGIOSGA023593, BGIOSGA023594, BGIOSGA023595, BGIOSGA023596, BGIOSGA023601, BGIOSGA023603, BGIOSGA023605, BGIOSGA023606, BGIOSGA023607, BGIOSGA023609, BGIOSGA023611, BGIOSGA023616, BGIOSGA023623, BGIOSGA023626, BGIOSGA023627, BGIOSGA023632, BGIOSGA023633, BGIOSGA023635, BGIOSGA023642, BGIOSGA023644, BGIOSGA023646, BGIOSGA023647, BGIOSGA023648,
BGIOSGA023650, BGIOSGA023653, BGIOSGA023655, BGIOSGA023656, BGIOSGA023657, BGIOSGA023658, BGIOSGA023659, BGIOSGA023660, BGIOSGA023663, BGIOSGA023664, BGIOSGA023665, BGIOSGA023667, BGIOSGA023669, BGIOSGA023670, BGIOSGA023671, BGIOSGA023672, BGIOSGA023678, BGIOSGA023679, BGIOSGA023681, BGIOSGA023682, BGIOSGA023685, BGIOSGA023686, BGIOSGA023687, BGIOSGA023688, BGIOSGA023689,
BGIOSGA023694, BGIOSGA023695, BGIOSGA023697, BGIOSGA023699, BGIOSGA023703, BGIOSGA023706, BGIOSGA023707, BGIOSGA023708, BGIOSGA023709, BGIOSGA023711, BGIOSGA023726, BGIOSGA023727, BGIOSGA023733, BGIOSGA023735, BGIOSGA023737, BGIOSGA023738, BGIOSGA023741, BGIOSGA023742, BGIOSGA023745, BGIOSGA023747, BGIOSGA023755, BGIOSGA023757, BGIOSGA023761, BGIOSGA023763, BGIOSGA023764,
BGIOSGA023765, BGIOSGA023767, BGIOSGA023771, BGIOSGA023772, BGIOSGA023773, BGIOSGA023774, BGIOSGA023776, BGIOSGA023777, BGIOSGA023778, BGIOSGA023780, BGIOSGA023781, BGIOSGA023783, BGIOSGA023784, BGIOSGA023785, BGIOSGA023786, BGIOSGA023787, BGIOSGA023789, BGIOSGA023790, BGIOSGA023792, BGIOSGA023793, BGIOSGA023797, BGIOSGA023806, BGIOSGA023807, BGIOSGA023810, BGIOSGA023811,
BGIOSGA023812, BGIOSGA023813, BGIOSGA023814, BGIOSGA023817, BGIOSGA023823, BGIOSGA023824, BGIOSGA023825, BGIOSGA023828, BGIOSGA023829, BGIOSGA023830, BGIOSGA023833, BGIOSGA023834, BGIOSGA023835, BGIOSGA023837, BGIOSGA023840, BGIOSGA023844, BGIOSGA023845, BGIOSGA023846, BGIOSGA023847, BGIOSGA023851, BGIOSGA023853, BGIOSGA023856, BGIOSGA023857, BGIOSGA023859, BGIOSGA023860,
BGIOSGA023862, BGIOSGA023863, BGIOSGA023866, BGIOSGA023868, BGIOSGA023869, BGIOSGA023871, BGIOSGA023875, BGIOSGA023876, BGIOSGA023877, BGIOSGA023878, BGIOSGA023879, BGIOSGA023880, BGIOSGA023881, BGIOSGA023883, BGIOSGA023885, BGIOSGA023886, BGIOSGA023887, BGIOSGA023888, BGIOSGA023889, BGIOSGA023890, BGIOSGA023894, BGIOSGA023895, BGIOSGA023896, BGIOSGA023899, BGIOSGA023900,
BGIOSGA023901, BGIOSGA023902, BGIOSGA023904, BGIOSGA023906, BGIOSGA023910, BGIOSGA023911, BGIOSGA023912, BGIOSGA023913, BGIOSGA023915, BGIOSGA023917, BGIOSGA023918, BGIOSGA023920, BGIOSGA023921, BGIOSGA023922, BGIOSGA023924, BGIOSGA023926, BGIOSGA023927, BGIOSGA023928, BGIOSGA023930, BGIOSGA023931, BGIOSGA023934, BGIOSGA023935, BGIOSGA023936, BGIOSGA023939, BGIOSGA023941,
BGIOSGA023945, BGIOSGA023950, BGIOSGA023958, BGIOSGA023962, BGIOSGA023963, BGIOSGA023966, BGIOSGA023967, BGIOSGA023968, BGIOSGA023970, BGIOSGA023972, BGIOSGA023977, BGIOSGA023978, BGIOSGA023979, BGIOSGA023981, BGIOSGA023985, BGIOSGA023987, BGIOSGA023994, BGIOSGA023995, BGIOSGA023996, BGIOSGA023997, BGIOSGA023998, BGIOSGA024001, BGIOSGA024003, BGIOSGA024007, BGIOSGA024011,
BGIOSGA024013, BGIOSGA024015, BGIOSGA024018, BGIOSGA024019, BGIOSGA024020, BGIOSGA024024, BGIOSGA024026, BGIOSGA024027, BGIOSGA024034, BGIOSGA024035, BGIOSGA024037, BGIOSGA024038, BGIOSGA024044, BGIOSGA024045, BGIOSGA024047, BGIOSGA024048, BGIOSGA024049, BGIOSGA024050, BGIOSGA024051, BGIOSGA024054, BGIOSGA024056, BGIOSGA024057, BGIOSGA024059, BGIOSGA024060, BGIOSGA024064,
BGIOSGA024067, BGIOSGA024070, BGIOSGA024071, BGIOSGA024072, BGIOSGA024073, BGIOSGA024074, BGIOSGA024077, BGIOSGA024078, BGIOSGA024080, BGIOSGA024081, BGIOSGA024083, BGIOSGA024085, BGIOSGA024087, BGIOSGA024091, BGIOSGA024092, BGIOSGA024094, BGIOSGA024095, BGIOSGA024096, BGIOSGA024097, BGIOSGA024100, BGIOSGA024101, BGIOSGA024105, BGIOSGA024107, BGIOSGA024108, BGIOSGA024110,
BGIOSGA024111, BGIOSGA024112, BGIOSGA024113, BGIOSGA024119, BGIOSGA024121, BGIOSGA024122, BGIOSGA024123, BGIOSGA024126, BGIOSGA024127, BGIOSGA024128, BGIOSGA024133, BGIOSGA024135, BGIOSGA024137, BGIOSGA024138, BGIOSGA024140, BGIOSGA024143, BGIOSGA024146, BGIOSGA024152, BGIOSGA024153, BGIOSGA024160, BGIOSGA024169, BGIOSGA024173, BGIOSGA024178, BGIOSGA024185, BGIOSGA024186,
BGIOSGA024189, BGIOSGA024193, BGIOSGA024196, BGIOSGA024202, BGIOSGA024203, BGIOSGA024204, BGIOSGA024206, BGIOSGA024207, BGIOSGA024214, BGIOSGA024215, BGIOSGA024220, BGIOSGA024223, BGIOSGA024227, BGIOSGA024229, BGIOSGA024231, BGIOSGA024233, BGIOSGA024234, BGIOSGA024241, BGIOSGA024242, BGIOSGA024245, BGIOSGA024247, BGIOSGA024248, BGIOSGA024251, BGIOSGA024253, BGIOSGA024254,
BGIOSGA024257, BGIOSGA024260, BGIOSGA024262, BGIOSGA024263, BGIOSGA024269, BGIOSGA024272, BGIOSGA024273, BGIOSGA024274, BGIOSGA024275, BGIOSGA024280, BGIOSGA024284, BGIOSGA024286, BGIOSGA024287, BGIOSGA024289, BGIOSGA024290, BGIOSGA024291, BGIOSGA024293, BGIOSGA024298, BGIOSGA024300, BGIOSGA024301, BGIOSGA024303, BGIOSGA024306, BGIOSGA024312, BGIOSGA024314, BGIOSGA024318,
BGIOSGA024321, BGIOSGA024327, BGIOSGA024329, BGIOSGA024330, BGIOSGA024336, BGIOSGA024337, BGIOSGA024338, BGIOSGA024340, BGIOSGA024341, BGIOSGA024350, BGIOSGA024353, BGIOSGA024358, BGIOSGA024364, BGIOSGA024366, BGIOSGA024369, BGIOSGA024372, BGIOSGA024373, BGIOSGA024374, BGIOSGA024375, BGIOSGA024378, BGIOSGA024381, BGIOSGA024383, BGIOSGA024388, BGIOSGA024391, BGIOSGA024392,
BGIOSGA024394, BGIOSGA024395, BGIOSGA024398, BGIOSGA024399, BGIOSGA024404, BGIOSGA024405, BGIOSGA024407, BGIOSGA024411, BGIOSGA024413, BGIOSGA024417, BGIOSGA024418, BGIOSGA024420, BGIOSGA024423, BGIOSGA024428, BGIOSGA024430, BGIOSGA024431, BGIOSGA024432, BGIOSGA024435, BGIOSGA024436, BGIOSGA024437, BGIOSGA024439, BGIOSGA024441, BGIOSGA024446, BGIOSGA024447, BGIOSGA024450,
BGIOSGA024452, BGIOSGA024457, BGIOSGA024461, BGIOSGA024471, BGIOSGA024472, BGIOSGA024474, BGIOSGA024478, BGIOSGA024482, BGIOSGA024483, BGIOSGA024484, BGIOSGA024492, BGIOSGA024494, BGIOSGA024495, BGIOSGA024496, BGIOSGA024500, BGIOSGA024501, BGIOSGA024502, BGIOSGA024506, BGIOSGA024508, BGIOSGA024511, BGIOSGA024512, BGIOSGA024513, BGIOSGA024515, BGIOSGA024516, BGIOSGA024518,
BGIOSGA024524, BGIOSGA024526, BGIOSGA024527, BGIOSGA024529, BGIOSGA024535, BGIOSGA024536, BGIOSGA024537, BGIOSGA024540, BGIOSGA024542, BGIOSGA024544, BGIOSGA024545, BGIOSGA024546, BGIOSGA024548, BGIOSGA024550, BGIOSGA024558, BGIOSGA024561, BGIOSGA024564, BGIOSGA024567, BGIOSGA024568, BGIOSGA024571, BGIOSGA024572, BGIOSGA024575, BGIOSGA024576, BGIOSGA024577, BGIOSGA024579,
BGIOSGA024580, BGIOSGA024582, BGIOSGA024585, BGIOSGA024587, BGIOSGA024588, BGIOSGA024589, BGIOSGA024591, BGIOSGA024592, BGIOSGA024601, BGIOSGA024606, BGIOSGA024608, BGIOSGA024613, BGIOSGA024615, BGIOSGA024622, BGIOSGA024623, BGIOSGA024634, BGIOSGA024635, BGIOSGA024636, BGIOSGA024639, BGIOSGA024642, BGIOSGA024643, BGIOSGA024645, BGIOSGA024648, BGIOSGA024652, BGIOSGA024653,
BGIOSGA024655, BGIOSGA024657, BGIOSGA024659, BGIOSGA024661, BGIOSGA024662, BGIOSGA024663, BGIOSGA024665, BGIOSGA024667, BGIOSGA024668, BGIOSGA024669, BGIOSGA024670, BGIOSGA024671, BGIOSGA024672, BGIOSGA024673, BGIOSGA024674, BGIOSGA024675, BGIOSGA024677, BGIOSGA024679, BGIOSGA024681, BGIOSGA024691, BGIOSGA024692, BGIOSGA024694, BGIOSGA024698, BGIOSGA024700, BGIOSGA024702,
BGIOSGA024703, BGIOSGA024704, BGIOSGA024706, BGIOSGA024707, BGIOSGA024709, BGIOSGA024712, BGIOSGA024713, BGIOSGA024714, BGIOSGA024715, BGIOSGA024716, BGIOSGA024719, BGIOSGA024720, BGIOSGA024723, BGIOSGA024725, BGIOSGA024726, BGIOSGA024727, BGIOSGA024728, BGIOSGA024730, BGIOSGA024733, BGIOSGA024735, BGIOSGA024736, BGIOSGA024739, BGIOSGA024741, BGIOSGA024743, BGIOSGA024745,
BGIOSGA024747, BGIOSGA024752, BGIOSGA024754, BGIOSGA024756, BGIOSGA024757, BGIOSGA024759, BGIOSGA024761, BGIOSGA024762, BGIOSGA024763, BGIOSGA024764, BGIOSGA024765, BGIOSGA024766, BGIOSGA024769, BGIOSGA024772, BGIOSGA024773, BGIOSGA024774, BGIOSGA024777, BGIOSGA024778, BGIOSGA024779, BGIOSGA024780, BGIOSGA024781, BGIOSGA024782, BGIOSGA024788, BGIOSGA024789, BGIOSGA024794,
BGIOSGA024796, BGIOSGA024797, BGIOSGA024798, BGIOSGA024800, BGIOSGA024801, BGIOSGA024802, BGIOSGA024803, BGIOSGA024805, BGIOSGA024807, BGIOSGA024808, BGIOSGA024810, BGIOSGA024811, BGIOSGA024813, BGIOSGA024816, BGIOSGA024817, BGIOSGA024819, BGIOSGA024821, BGIOSGA024824, BGIOSGA024826, BGIOSGA024830, BGIOSGA024831, BGIOSGA024832, BGIOSGA024833, BGIOSGA024834, BGIOSGA024835,
BGIOSGA024845, BGIOSGA024846, BGIOSGA024852, BGIOSGA024853, BGIOSGA024855, BGIOSGA024861, BGIOSGA024862, BGIOSGA024863, BGIOSGA024864, BGIOSGA024865, BGIOSGA024866, BGIOSGA024867, BGIOSGA024885, BGIOSGA024888, BGIOSGA024889, BGIOSGA024890, BGIOSGA024892, BGIOSGA024894, BGIOSGA024895, BGIOSGA024896, BGIOSGA024897, BGIOSGA024898, BGIOSGA024899, BGIOSGA024901, BGIOSGA024902,
BGIOSGA024903, BGIOSGA024905, BGIOSGA024907, BGIOSGA024909, BGIOSGA024911, BGIOSGA024914, BGIOSGA024915, BGIOSGA024916, BGIOSGA024929, BGIOSGA024930, BGIOSGA024933, BGIOSGA024934, BGIOSGA024936, BGIOSGA024938, BGIOSGA024939, BGIOSGA024940, BGIOSGA024941, BGIOSGA024943, BGIOSGA024944, BGIOSGA024945, BGIOSGA024946, BGIOSGA024947, BGIOSGA024949, BGIOSGA024954, BGIOSGA024955,
BGIOSGA024956, BGIOSGA024959, BGIOSGA024963, BGIOSGA024971, BGIOSGA024975, BGIOSGA024977, BGIOSGA024979, BGIOSGA024980, BGIOSGA024983, BGIOSGA024984, BGIOSGA024985, BGIOSGA024987, BGIOSGA024990, BGIOSGA024995, BGIOSGA024996, BGIOSGA025000, BGIOSGA025004, BGIOSGA025005, BGIOSGA025006, BGIOSGA025008, BGIOSGA025011, BGIOSGA025012, BGIOSGA025013, BGIOSGA025015, BGIOSGA025020,
BGIOSGA025021, BGIOSGA025022, BGIOSGA025024, BGIOSGA025026, BGIOSGA025027, BGIOSGA025028, BGIOSGA025029, BGIOSGA025030, BGIOSGA025031, BGIOSGA025037, BGIOSGA025038, BGIOSGA025041, BGIOSGA025043, BGIOSGA025045, BGIOSGA025046, BGIOSGA025051, BGIOSGA025052, BGIOSGA025053, BGIOSGA025056, BGIOSGA025063, BGIOSGA025068, BGIOSGA025069, BGIOSGA025070, BGIOSGA025072, BGIOSGA025073,
BGIOSGA025076, BGIOSGA025079, BGIOSGA025080, BGIOSGA025082, BGIOSGA025084, BGIOSGA025086, BGIOSGA025088, BGIOSGA025089, BGIOSGA025090, BGIOSGA025092, BGIOSGA025093, BGIOSGA025094, BGIOSGA025099, BGIOSGA025102, BGIOSGA025103, BGIOSGA025107, BGIOSGA025108, BGIOSGA025111, BGIOSGA025116, BGIOSGA025118, BGIOSGA025119, BGIOSGA025121, BGIOSGA025124, BGIOSGA025125, BGIOSGA025126,
BGIOSGA025127, BGIOSGA025135, BGIOSGA025136, BGIOSGA025139, BGIOSGA025140, BGIOSGA025142, BGIOSGA025143, BGIOSGA025144, BGIOSGA025146, BGIOSGA025147, BGIOSGA025150, BGIOSGA025153, BGIOSGA025155, BGIOSGA025160, BGIOSGA025163, BGIOSGA025164, BGIOSGA025167, BGIOSGA025168, BGIOSGA025169, BGIOSGA025170, BGIOSGA025171, BGIOSGA025172, BGIOSGA025176, BGIOSGA025178, BGIOSGA025179,
BGIOSGA025181, BGIOSGA025182, BGIOSGA025183, BGIOSGA025184, BGIOSGA025185, BGIOSGA025193, BGIOSGA025194, BGIOSGA025196, BGIOSGA025197, BGIOSGA025198, BGIOSGA025199, BGIOSGA025200, BGIOSGA025201, BGIOSGA025202, BGIOSGA025205, BGIOSGA025207, BGIOSGA025208, BGIOSGA025213, BGIOSGA025214, BGIOSGA025216, BGIOSGA025217, BGIOSGA025219, BGIOSGA025222, BGIOSGA025223, BGIOSGA025224,
BGIOSGA025227, BGIOSGA025228, BGIOSGA025229, BGIOSGA025230, BGIOSGA025232, BGIOSGA025233, BGIOSGA025234, BGIOSGA025236, BGIOSGA025238, BGIOSGA025239, BGIOSGA025240, BGIOSGA025241, BGIOSGA025242, BGIOSGA025244, BGIOSGA025246, BGIOSGA025247, BGIOSGA025248, BGIOSGA025249, BGIOSGA025250, BGIOSGA025251, BGIOSGA025252, BGIOSGA025255, BGIOSGA025256, BGIOSGA025257, BGIOSGA025258,
BGIOSGA025259, BGIOSGA025262, BGIOSGA025264, BGIOSGA025265, BGIOSGA025266, BGIOSGA025267, BGIOSGA025269, BGIOSGA025272, BGIOSGA025273, BGIOSGA025275, BGIOSGA025279, BGIOSGA025281, BGIOSGA025283, BGIOSGA025286, BGIOSGA025294, BGIOSGA025295, BGIOSGA025296, BGIOSGA025297, BGIOSGA025300, BGIOSGA025301, BGIOSGA025302, BGIOSGA025303, BGIOSGA025315, BGIOSGA025316, BGIOSGA025317,
BGIOSGA025318, BGIOSGA025320, BGIOSGA025322, BGIOSGA025323, BGIOSGA025325, BGIOSGA025326, BGIOSGA025329, BGIOSGA025330, BGIOSGA025331, BGIOSGA025332, BGIOSGA025334, BGIOSGA025335, BGIOSGA025336, BGIOSGA025337, BGIOSGA025338, BGIOSGA025339, BGIOSGA025342, BGIOSGA025344, BGIOSGA025345, BGIOSGA025347, BGIOSGA025349, BGIOSGA025352, BGIOSGA025353, BGIOSGA025354, BGIOSGA025356,
BGIOSGA025357, BGIOSGA025358, BGIOSGA025361, BGIOSGA025365, BGIOSGA025369, BGIOSGA025370, BGIOSGA025373, BGIOSGA025382, BGIOSGA025384, BGIOSGA025386, BGIOSGA025388, BGIOSGA025389, BGIOSGA025390, BGIOSGA025396, BGIOSGA025400, BGIOSGA025401, BGIOSGA025404, BGIOSGA025408, BGIOSGA025409, BGIOSGA025410, BGIOSGA025411, BGIOSGA025414, BGIOSGA025417, BGIOSGA025418, BGIOSGA025420,
BGIOSGA025422, BGIOSGA025423, BGIOSGA025426, BGIOSGA025431, BGIOSGA025432, BGIOSGA025433, BGIOSGA025434, BGIOSGA025435, BGIOSGA025436, BGIOSGA025439, BGIOSGA025440, BGIOSGA025445, BGIOSGA025446, BGIOSGA025447, BGIOSGA025448, BGIOSGA025454, BGIOSGA025455, BGIOSGA025457, BGIOSGA025459, BGIOSGA025461, BGIOSGA025464, BGIOSGA025465, BGIOSGA025466, BGIOSGA025470, BGIOSGA025476,
BGIOSGA025478, BGIOSGA025480, BGIOSGA025485, BGIOSGA025486, BGIOSGA025489, BGIOSGA025490, BGIOSGA025493, BGIOSGA025496, BGIOSGA025499, BGIOSGA025502, BGIOSGA025508, BGIOSGA025512, BGIOSGA025517, BGIOSGA025519, BGIOSGA025521, BGIOSGA025522, BGIOSGA025526, BGIOSGA025529, BGIOSGA025531, BGIOSGA025533, BGIOSGA025538, BGIOSGA025540, BGIOSGA025547, BGIOSGA025556, BGIOSGA025563,
BGIOSGA025564, BGIOSGA025567, BGIOSGA025568, BGIOSGA025570, BGIOSGA025571, BGIOSGA025574, BGIOSGA025575, BGIOSGA025576, BGIOSGA025579, BGIOSGA025581, BGIOSGA025587, BGIOSGA025588, BGIOSGA025589, BGIOSGA025593, BGIOSGA025595, BGIOSGA025596, BGIOSGA025600, BGIOSGA025601, BGIOSGA025603, BGIOSGA025604, BGIOSGA025609, BGIOSGA025610, BGIOSGA025614, BGIOSGA025616, BGIOSGA025619,
BGIOSGA025620, BGIOSGA025622, BGIOSGA025624, BGIOSGA025625, BGIOSGA025626, BGIOSGA025636, BGIOSGA025639, BGIOSGA025640, BGIOSGA025652, BGIOSGA025653, BGIOSGA025655, BGIOSGA025656, BGIOSGA025662, BGIOSGA025663, BGIOSGA025666, BGIOSGA025667, BGIOSGA025668, BGIOSGA025669, BGIOSGA025671, BGIOSGA025672, BGIOSGA025673, BGIOSGA025674, BGIOSGA025675, BGIOSGA025676, BGIOSGA025677,
BGIOSGA025679, BGIOSGA025680, BGIOSGA025682, BGIOSGA025686, BGIOSGA025687, BGIOSGA025689, BGIOSGA025690, BGIOSGA025691, BGIOSGA025694, BGIOSGA025695, BGIOSGA025696, BGIOSGA025701, BGIOSGA025703, BGIOSGA025711, BGIOSGA025713, BGIOSGA025714, BGIOSGA025720, BGIOSGA025722, BGIOSGA025725, BGIOSGA025726, BGIOSGA025727, BGIOSGA025728, BGIOSGA025729, BGIOSGA025731, BGIOSGA025741,
BGIOSGA025742, BGIOSGA025744, BGIOSGA025745, BGIOSGA025747, BGIOSGA025749, BGIOSGA025750, BGIOSGA025751, BGIOSGA025752, BGIOSGA025755, BGIOSGA025756, BGIOSGA025757, BGIOSGA025758, BGIOSGA025759, BGIOSGA025760, BGIOSGA025762, BGIOSGA025765, BGIOSGA025770, BGIOSGA025771, BGIOSGA025773, BGIOSGA025774, BGIOSGA025775, BGIOSGA025777, BGIOSGA025778, BGIOSGA025781, BGIOSGA025786,
BGIOSGA025787, BGIOSGA025790, BGIOSGA025792, BGIOSGA025793, BGIOSGA025795, BGIOSGA025798, BGIOSGA025799, BGIOSGA025804, BGIOSGA025805, BGIOSGA025806, BGIOSGA025807, BGIOSGA025808, BGIOSGA025809, BGIOSGA025811, BGIOSGA025812, BGIOSGA025814, BGIOSGA025815, BGIOSGA025823, BGIOSGA025824, BGIOSGA025826, BGIOSGA025831, BGIOSGA025834, BGIOSGA025838, BGIOSGA025841, BGIOSGA025842,
BGIOSGA025845, BGIOSGA025850, BGIOSGA025853, BGIOSGA025856, BGIOSGA025866, BGIOSGA025868, BGIOSGA025869, BGIOSGA025871, BGIOSGA025873, BGIOSGA025874, BGIOSGA025875, BGIOSGA025876, BGIOSGA025879, BGIOSGA025882, BGIOSGA025884, BGIOSGA025887, BGIOSGA025888, BGIOSGA025891, BGIOSGA025895, BGIOSGA025899, BGIOSGA025903, BGIOSGA025904, BGIOSGA025906, BGIOSGA025907, BGIOSGA025909,
BGIOSGA025912, BGIOSGA025914, BGIOSGA025920, BGIOSGA025922, BGIOSGA025925, BGIOSGA025928, BGIOSGA025929, BGIOSGA025930, BGIOSGA025931, BGIOSGA025933, BGIOSGA025934, BGIOSGA025935, BGIOSGA025936, BGIOSGA025938, BGIOSGA025941, BGIOSGA025944, BGIOSGA025945, BGIOSGA025949, BGIOSGA025951, BGIOSGA025956, BGIOSGA025957, BGIOSGA025960, BGIOSGA025961, BGIOSGA025962, BGIOSGA025965,
BGIOSGA025966, BGIOSGA025967, BGIOSGA025968, BGIOSGA025970, BGIOSGA025971, BGIOSGA025972, BGIOSGA025978, BGIOSGA025981, BGIOSGA025983, BGIOSGA025984, BGIOSGA025985, BGIOSGA025987, BGIOSGA025988, BGIOSGA025989, BGIOSGA025990, BGIOSGA025991, BGIOSGA025995, BGIOSGA025997, BGIOSGA025998, BGIOSGA026001, BGIOSGA026003, BGIOSGA026004, BGIOSGA026011, BGIOSGA026012, BGIOSGA026013,
BGIOSGA026014, BGIOSGA026019, BGIOSGA026020, BGIOSGA026023, BGIOSGA026024, BGIOSGA026025, BGIOSGA026026, BGIOSGA026027, BGIOSGA026030, BGIOSGA026031, BGIOSGA026033, BGIOSGA026034, BGIOSGA026036, BGIOSGA026038, BGIOSGA026039, BGIOSGA026041, BGIOSGA026042, BGIOSGA026044, BGIOSGA026045, BGIOSGA026048, BGIOSGA026051, BGIOSGA026053, BGIOSGA026059, BGIOSGA026064, BGIOSGA026068,
BGIOSGA026069, BGIOSGA026072, BGIOSGA026074, BGIOSGA026075, BGIOSGA026076, BGIOSGA026079, BGIOSGA026080, BGIOSGA026081, BGIOSGA026082, BGIOSGA026083, BGIOSGA026084, BGIOSGA026085, BGIOSGA026086, BGIOSGA026089, BGIOSGA026095, BGIOSGA026096, BGIOSGA026097, BGIOSGA026100, BGIOSGA026101, BGIOSGA026102, BGIOSGA026104, BGIOSGA026105, BGIOSGA026106, BGIOSGA026107, BGIOSGA026109,
BGIOSGA026110, BGIOSGA026111, BGIOSGA026113, BGIOSGA026119, BGIOSGA026120, BGIOSGA026121, BGIOSGA026122, BGIOSGA026127, BGIOSGA026128, BGIOSGA026129, BGIOSGA026130, BGIOSGA026131, BGIOSGA026134, BGIOSGA026135, BGIOSGA026136, BGIOSGA026139, BGIOSGA026142, BGIOSGA026144, BGIOSGA026149, BGIOSGA026150, BGIOSGA026151, BGIOSGA026152, BGIOSGA026154, BGIOSGA026155, BGIOSGA026156
